EMBL GEMs Corynebacterium spheniscorum J11 PG 39: Amino Acid Metabolism
Organism: Corynebacterium spheniscorum J11 PG 39
3 reactions and 3 genes.
The model file names no subsystems; reactions are grouped by the subsystem or pathway that their identifiers have in BiGG, VMH, KEGG or MetaCyc, so a group may be only a fragment of its pathway.

- L-Alanine + H2O + NAD+ -> H+ + NADH + Ammonium + Pyruvate in the cytosol. L-alanine dehydrogenase (EC 1.4.1.1), encoded by WP_092283933.1.
- Glyceraldehyde 3-phosphate + L-Glutamine + Alpha-D-Ribose 5-phosphate -> L-Glutamate + H+ + 3 H2O + Phosphate + Pyridoxal 5'-phosphate in the cytosol. Pyridoxal-5-phosphate synthase, no gene assigned.
- N2-Acetyl-L-ornithine + L-Glutamate <-> N-Acetyl-L-glutamate + Ornithine in the cytosol. Ornithine transacetylase (EC 2.3.1.35), encoded by WP_092283498.1 or WP_092285096.1.

Genes: WP_092283933.1, WP_092283498.1, WP_092285096.1